Organism: Roseicella aquatilis. Proteins placed by automatic annotation (unreviewed entries).

Member: D-alanine--D-alanine ligase (EC 6.3.2.4). Genes: ddl (EXY23_10025, A0A4V2WLL4)
  2 D-alanine + ATP = D-alanyl-D-alanine + ADP + phosphate + H(+) [RHEA:11224]
Member: UDP-N-acetylmuramate dehydrogenase (EC 1.3.1.98). Genes: murB (EXY23_10020, A0A4R4DTJ9)
  UDP-N-acetyl-alpha-D-muramate + NADP(+) = UDP-N-acetyl-3-O-(1-carboxyvinyl)-alpha-D-glucosamine + NADPH + H(+) [RHEA:12248]
Member: UDP-N-acetylmuramoyl-L-alanine--D-glutamate ligase (EC 6.3.2.9). Genes: murD (EXY23_10000, A0A4R4DSY6)
  UDP-N-acetyl-alpha-D-muramoyl-L-alanine + D-glutamate + ATP = UDP-N-acetyl-alpha-D-muramoyl-L-alanyl-D-glutamate + ADP + phosphate + H(+) [RHEA:16429]
Member: UDP-N-acetylglucosamine 1-carboxyvinyltransferase (EC 2.5.1.7). Genes: murA (EXY23_02030, A0A4R4DUF7)
  phosphoenolpyruvate + UDP-N-acetyl-alpha-D-glucosamine = UDP-N-acetyl-3-O-(1-carboxyvinyl)-alpha-D-glucosamine + phosphate [RHEA:18681]
Member: UDP-N-acetylmuramate--L-alanine ligase (EC 6.3.2.8). Genes: murC (EXY23_10015, A0A4R4DRT2)
  UDP-N-acetyl-alpha-D-muramate + L-alanine + ATP = UDP-N-acetyl-alpha-D-muramoyl-L-alanine + ADP + phosphate + H(+) [RHEA:23372]
Member: UDP-N-acetylmuramoyl-L-alanyl-D-glutamate--2,6-diaminopimelate ligase (EC 6.3.2.13). Genes: murE (EXY23_09985, A0A4R4DT48)
  UDP-N-acetyl-alpha-D-muramoyl-L-alanyl-D-glutamate + meso-2,6-diaminopimelate + ATP = UDP-N-acetyl-alpha-D-muramoyl-L-alanyl-gamma-D-glutamyl-meso-2,6-diaminopimelate + ADP + phosphate + H(+) [RHEA:23676]
Member: peptidoglycan glycosyltransferase (EC 2.4.99.28). Genes: EXY23_23450 (A0A4R4D5E5), EXY23_18055 (A0A4R4DDF3), EXY23_17905 (A0A4R4DED4), rodA (EXY23_14935, A0A4R4DFY8)
  [GlcNAc-(1->4)-Mur2Ac(oyl-L-Ala-gamma-D-Glu-L-Lys-D-Ala-D-Ala)](n)-di-trans,octa-cis-undecaprenyl diphosphate + beta-D-GlcNAc-(1->4)-Mur2Ac(oyl-L-Ala-gamma-D-Glu-L-Lys-D-Ala-D-Ala)-di-trans,octa-cis-undecaprenyl diphosphate = [GlcNAc-(1->4)-Mur2Ac(oyl-L-Ala-gamma-D-Glu-L-Lys-D-Ala-D-Ala)](n+1)-di-trans,octa-cis-undecaprenyl diphosphate + di-trans,octa-cis-undecaprenyl diphosphate + H(+) [RHEA:23708]
Member: UDP-N-acetylmuramoyl-tripeptide--D-alanyl-D-alanine ligase (EC 6.3.2.10). Genes: murF (EXY23_09990, A0A4R4DNR2)
  D-alanyl-D-alanine + UDP-N-acetyl-alpha-D-muramoyl-L-alanyl-gamma-D-glutamyl-meso-2,6-diaminopimelate + ATP = UDP-N-acetyl-alpha-D-muramoyl-L-alanyl-gamma-D-glutamyl-meso-2,6-diaminopimeloyl-D-alanyl-D-alanine + ADP + phosphate + H(+) [RHEA:28374]
Member: phospho-N-acetylmuramoyl-pentapeptide-transferase (EC 2.7.8.13). Genes: mraY (EXY23_09995, A0A4R4DQ18)
  UDP-N-acetyl-alpha-D-muramoyl-L-alanyl-gamma-D-glutamyl-meso-2,6-diaminopimeloyl-D-alanyl-D-alanine + di-trans,octa-cis-undecaprenyl phosphate = di-trans,octa-cis-undecaprenyl diphospho-N-acetyl-alpha-D-muramoyl-L-alanyl-D-glutamyl-meso-2,6-diaminopimeloyl-D-alanyl-D-alanine + UMP [RHEA:28386]
Member: undecaprenyldiphospho-muramoylpentapeptide beta-N-acetylglucosaminyltransferase (EC 2.4.1.227). Genes: murG (EXY23_10010, A0A4R4DQJ1)
  di-trans,octa-cis-undecaprenyl diphospho-N-acetyl-alpha-D-muramoyl-L-alanyl-D-glutamyl-meso-2,6-diaminopimeloyl-D-alanyl-D-alanine + UDP-N-acetyl-alpha-D-glucosamine = di-trans,octa-cis-undecaprenyl diphospho-[N-acetyl-alpha-D-glucosaminyl-(1->4)]-N-acetyl-alpha-D-muramoyl-L-alanyl-D-glutamyl-meso-2,6-diaminopimeloyl-D-alanyl-D-alanine + UDP + H(+) [RHEA:31227]
Other members. Genes: EXY23_04595 (A0A4R4DX47), murJ (EXY23_14150, A0A4V2WL31), EXY23_01400 (A0A4V2WM77)

Pathway: peptidoglycan biosynthesis (cell wall biogenesis) in Roseicella aquatilis.
